Organism: Botrytis porri. Proteins placed by automatic annotation (unreviewed entries).

Other members. Genes: BPOR_1383g00010 (A0A4Z1K4L6), BPOR_0648g00050 (A0A4Z1KDK6), BPOR_0376g00050 (A0A4Z1KJH7), BPOR_0486g00130 (A0A4Z1KK12), BPOR_0359g00120 (A0A4Z1KND6), BPOR_0716g00050 (A0A4Z1KNS7), BPOR_0179g00060 (A0A4Z1KUG3), BPOR_0159g00110 (A0A4Z1KVL5), BPOR_0143g00020 (A0A4Z1KW53), BPOR_0127g00150 (A0A4Z1KWU7), BPOR_0113g00170 (A0A4Z1KXU3), BPOR_0111g00240 (A0A4Z1KY30), BPOR_0095g00180 (A0A4Z1KYZ5), BPOR_0095g00220 (A0A4Z1KZ44), BPOR_0095g00170 (A0A4Z1KZ53), BPOR_0082g00110 (A0A4Z1KZK4), BPOR_0076g00150 (A0A4Z1KZY6), BPOR_0018g00280 (A0A4Z1L4T9), BPOR_0005g00020 (A0A4Z1L718)

Pathway: protein ubiquitination (protein modification) in Botrytis porri.
